Fatty acid degradation - Limnospira platensis
KEGG pathway arp00071
Organism: Limnospira platensis (Prokaryotes > Bacteria > Cyanobacteriota > Limnospira)
Genes are placed on KEGG's reference pathway by orthology. The organism may not use every step.
Class: Metabolism > Lipid metabolism

Reactions
- 3-Oxohexanoyl-CoA <=> Butanoyl-CoA + Acetyl-CoA. Acetyl-CoA + Butanoyl-CoA <=> CoA + 3-Oxohexanoyl-CoA (R01177, EC 2.3.1.9). Catalysed by acetyl-CoA C-acetyltransferase: NIES39_L00350.
- Acetoacetyl-CoA <=> Acetyl-CoA. 2 Acetyl-CoA <=> CoA + Acetoacetyl-CoA (R00238, EC 2.3.1.9). Catalysed by acetyl-CoA C-acetyltransferase: NIES39_L00350.
- Hexadecanoic acid <=> Palmitoyl-CoA. ATP + Hexadecanoic acid + CoA <=> AMP + Palmitoyl-CoA + Diphosphate (R01280, EC 6.2.1.3). Catalysed by long-chain-fatty-acid---CoA ligase: fadD (NIES39_B00660).
- Primary alcohol <=> Aldehyde. Primary alcohol + NAD+ <=> Aldehyde + NADH + H+ (R00623, EC 1.1.1.1). Catalysed by S-(hydroxymethyl)glutathione dehydrogenase / alcohol dehydrogenase: NIES39_M02460; acetaldehyde dehydrogenase / alcohol dehydrogenase: NIES39_M01990, NIES39_L00830.
- Aldehyde <=> Fatty acid. Aldehyde + NAD+ + H2O <=> Fatty acid + NADH + H+ (R00631, EC 1.2.1.3). Catalysed by aldehyde dehydrogenase (NAD+): NIES39_A06340.

Modules complete in this genome
- beta-Oxidation, acyl-CoA synthesis (M00086)
